Organism: Paenibacillus endophyticus. Proteins placed by automatic annotation (unreviewed entries).

Sub-pathway: 2-amino-4-hydroxy-6-hydroxymethyl-7,8-dihydropteridine diphosphate from 7,8-dihydroneopterin triphosphate
Step 3 of 4: dihydroneopterin aldolase (EC 4.1.2.25). Genes: FHS16_006225 (A0A7W5CF35)
  7,8-dihydroneopterin = 6-hydroxymethyl-7,8-dihydropterin + glycolaldehyde [RHEA:10540]
Step 4 of 4: 2-amino-4-hydroxy-6-hydroxymethyldihydropteridine diphosphokinase (EC 2.7.6.3). Genes: FHS16_006226 (A0A7W5CEC3)
  6-hydroxymethyl-7,8-dihydropterin + ATP = (7,8-dihydropterin-6-yl)methyl diphosphate + AMP + H(+) [RHEA:11412]

Sub-pathway: 7,8-dihydrofolate from 2-amino-4-hydroxy-6-hydroxymethyl-7,8-dihydropteridine diphosphate and 4-aminobenzoate
Step 1 of 2: dihydropteroate synthase (EC 2.5.1.15). Genes: FHS16_006224 (A0A7W5CF64)
  (7,8-dihydropterin-6-yl)methyl diphosphate + 4-aminobenzoate = 7,8-dihydropteroate + diphosphate [RHEA:19949]

Sub-pathway: 5,6,7,8-tetrahydrofolate from 7,8-dihydrofolate
Step 1 of 1: dihydrofolate reductase (EC 1.5.1.3). Genes: FHS16_001665 (A0A7W5C6K9)
  (6S)-5,6,7,8-tetrahydrofolate + NADP(+) = 7,8-dihydrofolate + NADPH + H(+) [RHEA:15009]

Pathway: tetrahydrofolate biosynthesis (cofactor biosynthesis) in Paenibacillus endophyticus.
